Valine, leucine, and isoleucine metabolism in Bacillus lonarensis 25nlg
Subsystem of EMBL GEMs Bacillus lonarensis 25nlg, a genome-scale metabolic model of Bacillus lonarensis 25nlg. It holds 8 reactions and 4 genes.
The model file names no subsystems; reactions are grouped by the subsystem or pathway that their identifiers have in BiGG, VMH, KEGG or MetaCyc, so a group may be only a fragment of its pathway.

1. 3-hydroxyisobutyryl-CoA hydrolase (3HBCOAHL), EC 3.1.2.4
   H2O + (S)-3-Hydroxyisobutyryl-CoA → Coenzyme A + H+ + 3-Hydroxy-2-methylpropanoate  (cytosol)

2. Acyl CoA dehydrogenase  isobutyryl CoA (ACOADH2), EC 1.3.99.2
   O2 + 2 Isobutyryl-CoA → 2 H2O + 2 2-Methylprop-2-enoyl-CoA  (cytosol)
   Genes: WP_090775175.1 or WP_090775737.1

3. Isoleucine transaminase (ILETA), EC 2.6.1.42
   2-Oxoglutarate + L-Isoleucine ⇌ (S)-3-Methyl-2-oxopentanoate + L-Glutamate  (cytosol)

4. L leucine dehydrogenase (LLEUDr), EC 1.4.1.9
   H2O + L-Leucine + Nicotinamide adenine dinucleotide ⇌ 4-Methyl-2-oxopentanoate + H+ + Nicotinamide adenine dinucleotide - reduced + Ammonium  (cytosol)
   Genes: WP_090775413.1

5. L-threonine deaminase (THRD_L), EC 4.3.1.19
   L-Threonine → 2-Oxobutanoate + Ammonium  (cytosol)
   Genes: WP_090774995.1

6. 2-aceto-2-hydroxybutanoate synthase (ACHBS), EC 2.2.1.6
   2-Oxobutanoate + H+ + Pyruvate → (S)-2-Aceto-2-hydroxybutanoate + CO2  (cytosol)

7. Ketol-acid reductoisomerase (2-Acetolactate) (KARA2), EC 1.1.1.86
   (S)-2-Aceto-2-hydroxybutanoate + H+ + Nicotinamide adenine dinucleotide phosphate - reduced ⇌ (R)-2,3-Dihydroxy-3-methylpentanoate + Nicotinamide adenine dinucleotide phosphate  (cytosol)

8. Valine dehydrogenase (VALDHr), EC 1.4.1.23, 1.4.1.9
   H2O + Nicotinamide adenine dinucleotide + L-Valine ⇌ 3-Methyl-2-oxobutanoate + H+ + Nicotinamide adenine dinucleotide - reduced + Ammonium  (cytosol)
   Genes: WP_090775413.1